MAPK signaling pathway - fly - Trachymyrmex septentrionalis
KEGG pathway tsep04013
Organism: Trachymyrmex septentrionalis (Eukaryotes > Animals > Insects > Hymenoptera)
The steps and any description are KEGG's general ones. This genome's genes are matched to them by orthology.
Only part of this genome's gene assignments is listed here.
Class: Environmental Information Processing > Signal transduction

## Interactions and regulation (reference wiring, genes placed by orthology)
* Key: -> activation, -| inhibition, => induced expression, =| repressed expression, --- binding, -+- dissociation, ..> indirect effect, -/- lost interaction, ... state change.
* 108754850 [KEK1] -| Egfr
* Egfr -> Shc; dos
* Shc -> Sos
* Sos -> Ras85D
* Ras85D -> Raf
* Raf --- 14-3-3zeta
* Raf phosphorylates Dsor1
* Dsor1 phosphorylates rl
* rl -| cic; 108746995 [GRO]; aop (phosphorylation)
* rl phosphorylates pnt
* pnt => 108750748 [PROX1]
* 108746995 [GRO] =| tll
* cic =| tll
* aop =| 108750748 [PROX1]; 108753992 [LZ]
* 108753992 [LZ] => 108750748 [PROX1]
* vap -| Ras85D
* boss -| sev
* sev -> drk; dos; 108752113 [PTPN11]
* drk -> dos; Sos
* 108752113 [PTPN11] -> drk; dos
* sty -| drk
* sty -> RasGAP1
* RasGAP1 -| Ras85D
* mts dephosphorylates ksr and Raf
* ksr --- 14-3-3zeta
* msk -> rl
* emb -| aop
* 108749407 [SIAH1] --- ebi
* 108749407 [SIAH1] -> eff
* eff -| ttk (ubiquitination)
* ttk =| 108753992 [LZ]
* Src42A phosphorylates Dok
* Src64B phosphorylates Dok
* Btk29A phosphorylates Dok
* 108756305 [RREB1] -| the complex of Jra + kay
* the complex of Jra + kay => 108756281 [BMP4]; 108755197 [PFN]; 108751119 [DUSP10]
* 108751119 [DUSP10] -| bsk (dephosphorylation)
* bsk phosphorylates Jra
* bsk -| aop (phosphorylation)
* aop =| 108756281 [BMP4]; 108755197 [PFN]; 108751119 [DUSP10]
* Jra --- kay
* egr -> wgn
* wgn -> 108747558 [TRAF6]
* 108747558 [TRAF6] --- 108755419 [MAP3K7]
* 108755419 [MAP3K7] phosphorylates 108751454 [MAP2K7] and Mkk4
* Mkk4 phosphorylates bsk
* 108751454 [MAP2K7] phosphorylates bsk
* Mtl/Rac1/108749843 [RAC1] -> 108750054 [MAP3K9]
* 108750054 [MAP3K9] phosphorylates 108751454 [MAP2K7]
* 108750747 [PPM1B] -| 108750054 [MAP3K9]; 108755419 [MAP3K7] (dephosphorylation)
* Cka --- bsk; 108751454 [MAP2K7]; Jra; kay
* CYLD -> 108747558 [TRAF6]
* Tab2 --- 108747558 [TRAF6]; 108755419 [MAP3K7]
* Mekk1 phosphorylates lic
* lic phosphorylates 108748241 [P38]
* 108748241 [P38] phosphorylates Atf-2 and Mef2
* 108748241 [P38] => bi (indirect effect)
* Atf-2 => Duox
* Mef2 => Sod2
* Ask1 phosphorylates lic
* 108755419 [MAP3K7] phosphorylates lic
* 108750054 [MAP3K9] phosphorylates lic
* 108756281 [BMP4] -> tkv
* tkv ..> 108748241 [P38]

## Genes
* aos (108750300): protein giant-lens (argos) [K02104]
* pnt (108745624): C-ets-1 [K02678]
* Sos (108756420): son of sevenless [K03099]
* 108747558: TNF receptor-associated factor 6 [K03175; EC 2.3.2.27]
* aop (108750770): ETS translocation variant 6/7 [K03211]
* vap (108749500): Ras GTPase-activating protein 1 [K04352]
* Egfr (108747756): epidermal growth factor receptor [K04361; EC 2.7.10.1]
* drk (108746968): growth factor receptor-bound protein 2 [K04364]
* Raf (108756232): B-Raf proto-oncogene serine/threonine-protein kinase [K04365; EC 2.7.11.1]
* Dsor1 (108746680): mitogen-activated protein kinase kinase 1 [K04368; EC 2.7.12.2]
* rl (108756266): mitogen-activated protein kinase 1/3 [K04371; EC 2.7.11.24]
* mts (108748203): serine/threonine-protein phosphatase 2A catalytic subunit [K04382; EC 3.1.3.16]
* 108749843: ras-like GTP-binding protein RhoL [K04392]
* Mtl (108750175): ras-related C3 botulinum toxin substrate 1 [K04392]
* Rac1 (108756775): ras-related protein Rac1 [K04392]
* Tab2 (108753613): TAK1-binding protein 2 [K04404]
* 108750054: mitogen-activated protein kinase kinase kinase 9 [K04417; EC 2.7.11.25]
* Ask1 (108748156): mitogen-activated protein kinase kinase kinase 5 [K04426; EC 2.7.11.25]
* 108755419: mitogen-activated protein kinase kinase kinase 7 [K04427; EC 2.7.11.25]
* Mekk1 (108747487): mitogen-activated protein kinase kinase kinase 4 [K04428; EC 2.7.11.25]
* Mkk4 (108753419): mitogen-activated protein kinase kinase 4 [K04430; EC 2.7.12.2]
* 108751454: mitogen-activated protein kinase kinase 7 [K04431; EC 2.7.12.2]
* lic (108757260): mitogen-activated protein kinase kinase 3 [K04432; EC 2.7.12.2]
* bsk (108751427): mitogen-activated protein kinase 8/9/10 (c-Jun N-terminal kinase) [K04440; EC 2.7.11.24]
* 108748241: p38 MAP kinase [K04441; EC 2.7.11.24]
* Jra (108757147): transcription factor AP-1 [K04448]
* Atf-2 (108745960): cyclic AMP-dependent transcription factor ATF-2 [K04450]
* 108750747: protein phosphatase 1B [K04461; EC 3.1.3.16]
* 108746995: protein groucho-1-like isoform X1 [K04497]
* 108749407: E3 ubiquitin-protein ligase SIAH1 [K04506; EC 2.3.2.27]
* ebi (108754159): transducin (beta)-like 1 [K04508]
* Sod2 (108756969): superoxide dismutase, Fe-Mn family [K04564; EC 1.15.1.1]
* boss (108756317): bride of sevenless protein [K04623]
* 108756281: bone morphogenetic protein 4 [K04662]
* sev (108755064): proto-oncogene tyrosine-protein kinase ROS [K05088; EC 2.7.10.1]
* Src64B (108755465): tyrosine-protein kinase Src [K05704; EC 2.7.10.2]
* 108755197: profilin [K05759]
* Shc (108756974): SHC-transforming protein 1 [K06279]
* eff (108753838): ubiquitin-conjugating enzyme E2 D [K06689; EC 2.3.2.23]
* 108752113: tyrosine-protein phosphatase non-receptor type 11 [K07293; EC 3.1.3.48]
* Btk29A (108754713): tyrosine-protein kinase Tec [K07364; EC 2.7.10.2]
* Ras85D (108749307): GTPase HRas [K07827]
* tll (108752793): nuclear receptor subfamily 2 group E member 1 [K08545]
* CYLD (108750107): ubiquitin carboxyl-terminal hydrolase CYLD [K08601; EC 3.4.19.12]
* Src42A (108748929): fyn-related kinase [K08892; EC 2.7.10.2]
* kay (108753907): fos-like antigen, invertebrate [K09031]
* ttk (108746887): tramtrack [K09237]
* Mef2 (108755853): MADS-box transcription enhancer factor 2A [K09260]
* bi (108752432): T-box protein 2 [K10176]
* tsl (108748129): torso-like protein [K12377]
* RasGAP1 (108748614): Ras GTPase-activating protein 3 [K12380]
* Duox (108757049): dual oxidase [K13411; EC 1.6.3.1, 1.11.1.-]
* tkv (108753512): bone morphogenetic protein receptor type-1B [K13578; EC 2.7.11.30]
* emb (108752570): exportin-1 [K14290]
* 14-3-3zeta (108754514): 14-3-3 protein beta/theta/zeta [K16197]
* egr (108753223): eiger [K16678]
* wgn (108747875): wengen [K16679]
* sty (108750395): protein sprouty homolog 2 [K17383]
* Cka (108753260): striatin 1/3/4 [K17608]
* ksr (108753292): kinase suppressor of Ras 2 [K18529; EC 2.7.11.1]
* 108756305: ras-responsive element-binding protein 1 [K20210]
* 108750748: prospero homeobox 1 [K20211]
* 108753992: RUNX transcription factor Lozenge [K20214]
* 108751119: dual specificity protein phosphatase 10 [K20216; EC 3.1.3.16, 3.1.3.48]
* msk (108754580): importin-7 [K20223]
* cic (108752592): capicua transcriptional repressor [K20225]
* fs(1)M3 (108755689): female sterile (1) M3, polehole [K20227]
* fs(1)N (108749562): female sterile (1) Nasrat [K20228]
* 108754850: kekkon-1 [K20230]
* dos (108749735): protein daughter of sevenless [K20231]
* Dok (108746355): docking protein 2 [K20234]
* ave (108756625): sterile alpha motif domain-containing protein 10/12 [K28209]
